Organism: Bombus impatiens. Proteins placed by automatic annotation (unreviewed entries).

Sub-pathway: S-methyl-5-thio-alpha-D-ribose 1-phosphate from S-methyl-5'-thioadenosine (phosphorylase route)
Step 1 of 1: S-methyl-5'-thioadenosine phosphorylase (EC 2.4.2.28). Genes: LOC100743788 (A0A6P3DQH4)
  S-methyl-5'-thioadenosine + phosphate = 5-(methylsulfanyl)-alpha-D-ribose 1-phosphate + adenine [RHEA:11852]

Sub-pathway: L-methionine from S-methyl-5-thio-alpha-D-ribose 1-phosphate
Step 1 of 6: S-methyl-5-thioribose-1-phosphate isomerase (EC 5.3.1.23). Genes: LOC100742087 (A0A6P3DQM6)
  5-(methylsulfanyl)-alpha-D-ribose 1-phosphate = 5-(methylsulfanyl)-D-ribulose 1-phosphate [RHEA:19989]
Step 2 of 6: methylthioribulose 1-phosphate dehydratase (EC 4.2.1.109). Genes: LOC100743691 (A0A6P3E4G9)
  5-(methylsulfanyl)-D-ribulose 1-phosphate = 5-methylsulfanyl-2,3-dioxopentyl phosphate + H2O [RHEA:15549]
Step 3 of 6: acireductone synthase (EC 3.1.3.77). Genes: LOC100749373 (A0A6P3V1M8)
  5-methylsulfanyl-2,3-dioxopentyl phosphate + H2O = 1,2-dihydroxy-5-(methylsulfanyl)pent-1-en-3-one + phosphate [RHEA:21700]
Step 5 of 6: acireductone dioxygenase (Ni(2+)-requiring) (EC 1.13.11.53); acireductone dioxygenase (Fe(2+)-requiring) (EC 1.13.11.54). Genes: LOC100742325 (A0A6P6FI69)
  1,2-dihydroxy-5-(methylsulfanyl)pent-1-en-3-one + O2 = 3-(methylsulfanyl)propanoate + CO + formate + 2 H(+) [RHEA:14161]
  1,2-dihydroxy-5-(methylsulfanyl)pent-1-en-3-one + O2 = 4-methylsulfanyl-2-oxobutanoate + formate + 2 H(+) [RHEA:24504]

Pathway: L-methionine biosynthesis via salvage pathway (amino-acid biosynthesis) in Bombus impatiens.
